L-isoleucine biosynthesis in Streptomyces actuosus

Class: Amino-acid biosynthesis. Proteins placed by automatic annotation (unreviewed entries).

Sub-pathway: 2-oxobutanoate from pyruvate
Step 1 of 3: (R)-citramalate synthase (EC 2.3.3.21). Genes: DMT42_27590 (A0A2U9P824)
  pyruvate + acetyl-CoA + H2O = (3R)-citramalate + CoA + H(+) [RHEA:19045]

Sub-pathway: L-isoleucine from 2-oxobutanoate
Step 1 of 4: acetolactate synthase (EC 2.2.1.6). Genes: DMT42_27460 (A0A2U9P798), DMT42_27455 (A0A2U9P9L7)
  2 pyruvate + H(+) = (2S)-2-acetolactate + CO2 [RHEA:25249]
Step 2 of 4: ketol-acid reductoisomerase (NADP(+)) (EC 1.1.1.86); ketol-acid reductoisomerase [NAD(P)(+)] (EC 1.1.1.383). Genes: ilvC (DMT42_27465, A0A2U9P7D0)
  (2R)-2,3-dihydroxy-3-methylbutanoate + NADP(+) = (2S)-2-acetolactate + NADPH + H(+) [RHEA:22068]
  (2R,3R)-2,3-dihydroxy-3-methylpentanoate + NADP(+) = (S)-2-ethyl-2-hydroxy-3-oxobutanoate + NADPH + H(+) [RHEA:13493]
Step 3 of 4: dihydroxy-acid dehydratase (EC 4.2.1.9). Genes: ilvD (DMT42_22020, A0A2U9P4X1)
  (2R,3R)-2,3-dihydroxy-3-methylpentanoate = (S)-3-methyl-2-oxopentanoate + H2O [RHEA:27694]
  (2R)-2,3-dihydroxy-3-methylbutanoate = 3-methyl-2-oxobutanoate + H2O [RHEA:24809]
Step 4 of 4: branched-chain-amino-acid transaminase (EC 2.6.1.42). Genes: DMT42_27555 (A0A2U9P998)
  L-valine + 2-oxoglutarate = 3-methyl-2-oxobutanoate + L-glutamate [RHEA:24813]
  L-leucine + 2-oxoglutarate = 4-methyl-2-oxopentanoate + L-glutamate [RHEA:18321]
  L-isoleucine + 2-oxoglutarate = (S)-3-methyl-2-oxopentanoate + L-glutamate [RHEA:24801]
